# Protein biosynthesis > aminoacyl-tRNA synthetase activities > alanine-tRNA ligase

Organism: Selaginella moellendorffii
Source: MapMan bin assignment (PLAZA 5.0)

Genes assigned to this bin (1):
- SMO234G0071

Identifier: 17.2.1
Parent bin: Protein biosynthesis > aminoacyl-tRNA synthetase activities
